7-cyano-7-deazaguanine biosynthesis in Photobacterium gaetbulicola Gung47

Class: Purine metabolism. Proteins placed by automatic annotation (unreviewed entries).

Member: 6-carboxytetrahydropterin synthase (EC 4.1.2.50). Genes: H744_1c1102 (A0A0C5WIX5)
  7,8-dihydroneopterin 3'-triphosphate + H2O = 6-carboxy-5,6,7,8-tetrahydropterin + triphosphate + acetaldehyde + 2 H(+) [RHEA:27966]
Member: 7-carboxy-7-deazaguanine synthase (EC 4.3.99.3). Genes: queE (H744_2c1523, A0A0C5W9H5)
  6-carboxy-5,6,7,8-tetrahydropterin + H(+) = 7-carboxy-7-carbaguanine + NH4(+) [RHEA:27974]
Member: 7-cyano-7-deazaguanine synthase (EC 6.3.4.20). Genes: queC (H744_2c1175, A0A0C5WRZ5)
  7-carboxy-7-carbaguanine + NH4(+) + 2 ATP = 7-cyano-7-carbaguanine + 2 AMP + 2 diphosphate + 2 H(+) [RHEA:27982]
